Biotin biosynthesis in Caproicibacterium amylolyticum LBM18003

Genome GCF_014467055.1 (Clostridia); 2 of 8 orthologous groups present.

- UbiE, Ubiquinone/menaquinone biosynthesis C-methylase UbiE/MenG (COG2226): H6X83_RS00680 (WP_212507283.1, 276 aa), H6X83_RS02675 (WP_212507634.1, 236 aa), H6X83_RS11775 (WP_212506667.1, 269 aa), H6X83_RS12155 (WP_212506727.1, 232 aa), H6X83_RS14155 (WP_212507098.1, 201 aa), H6X83_RS14335 (WP_212507132.1, 245 aa)
- BirA2, Biotin-protein ligase (COG0340; EC 6.3.4.15): H6X83_RS08395 (WP_212506049.1, 265 aa)
Not found in this genome: CypX (COG2124), BioW (COG1424), BioF (COG0156), BioA (COG0161), BioD (COG0132), BioB (COG0502)
